A KEGG organism pathway
Organism: Pseudomonas cavernae (Prokaryotes > Bacteria > other Gammaproteobacteria > Pseudomonas)
Projected from a reference pathway through KEGG orthologs, so not all of it need apply to this organism.
Only part of this genome's gene assignments is listed here.

## Reactions
  di-trans,poly-cis-Undecaprenyl diphosphate => di-trans,poly-cis-Undecaprenyl phosphate. di-trans,poly-cis-Undecaprenyl diphosphate + H2O <=> di-trans,poly-cis-Undecaprenyl phosphate + Orthophosphate (R05627, EC 3.6.1.27). Catalysed by undecaprenyl-diphosphatase: D3880_11140.
  UDP-N-acetyl-alpha-D-glucosamine => UDP-2-acetamido-4-dehydro-2,6-dideoxyglucose. UDP-N-acetyl-alpha-D-glucosamine <=> UDP-2-acetamido-4-dehydro-2,6-dideoxyglucose + H2O (R10266, EC 4.2.1.135). Catalysed by UDP-N-acetylglucosamine 4,6-dehydratase: D3880_13410.

The pathway described above: Teichoic acid biosynthesis - Pseudomonas cavernae
KEGG pathway pcav00552
Class: Metabolism > Glycan biosynthesis and metabolism
